Thiamine metabolism in Enterococcus mundtii QU 25
Subsystem of AGORA2 Enterococcus mundtii QU 25, a genome-scale metabolic model of Enterococcus mundtii QU 25, version 2.01. It holds 6 reactions and 8 genes.

- 4-Methyl-5-(2-hydroxyethyl)-thiazole + ATP -> 4-Methyl-5-(2-phosphoethyl)-thiazole + ADP + H+ in the cytosol. hydroxyethylthiazole kinase (EC 2.7.1.50), encoded by EMQU_RS09095. MetaNetX MNXR2946.
- 2-Methyl-4-amino-5-hydroxymethylpyrimidine diphosphate + 4-Methyl-5-(2-phosphoethyl)-thiazole + H+ -> Diphosphate + Thiamin monophosphate in the cytosol. thiamine-phosphate diphosphorylase (EC 2.5.1.3), encoded by EMQU_RS09100. MetaNetX MNXR55960.
- 4-Amino-5-hydroxymethyl-2-methylpyrimidine + ATP -> 4-Amino-2-methyl-5-phosphomethylpyrimidine + ADP + H+ in the cytosol. hydroxymethylpyrimidine kinase (ATP) (EC 2.7.1.49), encoded by EMQU_RS06925 or EMQU_RS05145 or EMQU_RS09090. MetaNetX MNXR2985.
- 4-Amino-2-methyl-5-phosphomethylpyrimidine + ATP -> 2-Methyl-4-amino-5-hydroxymethylpyrimidine diphosphate + ADP in the cytosol. phosphomethylpyrimidine kinase (EC 2.7.4.7), encoded by EMQU_RS09090 or EMQU_RS06925 or EMQU_RS05145. MetaNetX MNXR69768.
- ATP + L-cysteine + 1-deoxy-D-xylulose 5-phosphate + L-tyrosine -> 4-Hydroxy-benzyl alcohol + 4-Methyl-5-(2-phosphoethyl)-thiazole + L-alanine + AMP + CO2 + H2O + H+ + Diphosphate in the cytosol. thiazole phosphate synthesis, encoded by unknown genes and (EMQU_RS02865 or EMQU_RS03405) and unknown genes. MetaNetX MNXR69971.
- ATP + Thiamin -> AMP + H+ + Thiamine diphosphate in the cytosol. Thiamin Pyrophosphokinase (Ec 2.7.6.2), encoded by EMQU_RS13355. KEGG R00619; MetaNetX MNXR104886.

Genes: EMQU_RS09095, EMQU_RS06925, EMQU_RS05145, EMQU_RS09090, EMQU_RS02865, EMQU_RS03405, EMQU_RS13355, EMQU_RS09100